GDP-alpha-D-mannose biosynthesis in Gymnopilus dilepis

Class: Nucleotide-sugar biosynthesis. Proteins placed by automatic annotation (unreviewed entries).

Sub-pathway: alpha-D-mannose 1-phosphate from D-fructose 6-phosphate
Step 1 of 2: mannose-6-phosphate isomerase (EC 5.3.1.8). Genes: CVT26_013245 (A0A409VUK2)
  D-mannose 6-phosphate = D-fructose 6-phosphate [RHEA:12356]
Step 2 of 2: phosphomannomutase (EC 5.4.2.8). Genes: CVT26_009405 (A0A409VK52)
  alpha-D-mannose 1-phosphate = D-mannose 6-phosphate [RHEA:11140]
